DTDP-L-rhamnose biosynthesis in Eikenella longinqua

Class: Carbohydrate biosynthesis. Proteins placed by automatic annotation (unreviewed entries).

Member: dTDP-4-dehydrorhamnose 3,5-epimerase (EC 5.1.3.13). Genes: A7P95_06420 (A0A1A9RVS4), A7P95_01675 (A0A1A9S3L5)
  dTDP-4-dehydro-6-deoxy-alpha-D-glucose = dTDP-4-dehydro-beta-L-rhamnose [RHEA:16969]
Member: dTDP-4-dehydrorhamnose reductase (EC 1.1.1.133). Genes: A7P95_01680 (A0A1A9S366)
  dTDP-beta-L-rhamnose + NADP(+) = dTDP-4-dehydro-beta-L-rhamnose + NADPH + H(+) [RHEA:21796]
